Tetrahydrofolate interconversion in Nocardia huaxiensis

Class: One-carbon metabolism. Proteins placed by automatic annotation (unreviewed entries).

Member: glycine hydroxymethyltransferase (EC 2.1.2.1). Genes: glyA (H0264_11065, A0A7D6VDS4)
  (6R)-5,10-methylene-5,6,7,8-tetrahydrofolate + glycine + H2O = (6S)-5,6,7,8-tetrahydrofolate + L-serine [RHEA:15481]
Member: methylenetetrahydrofolate reductase (NADH) (EC 1.5.1.54); methylenetetrahydrofolate reductase [NAD(P)H] (EC 1.5.1.20). Genes: H0264_25285 (A0A7D6ZDY4), H0264_16445 (A0A7D7A1F3)
  (6S)-5-methyl-5,6,7,8-tetrahydrofolate + NAD(+) = (6R)-5,10-methylene-5,6,7,8-tetrahydrofolate + NADH + H(+) [RHEA:19821]
Member: methenyltetrahydrofolate cyclohydrolase (EC 3.5.4.9); methylenetetrahydrofolate dehydrogenase (NADP(+)) (EC 1.5.1.5). Genes: folD (H0264_20365, A0A7D6Z695)
  (6R)-5,10-methenyltetrahydrofolate + H2O = (6R)-10-formyltetrahydrofolate + H(+) [RHEA:23700]
  (6R)-5,10-methylene-5,6,7,8-tetrahydrofolate + NADP(+) = (6R)-5,10-methenyltetrahydrofolate + NADPH [RHEA:22812]
